A KEGG organism pathway
Organism: Pseudoalteromonas aliena (Prokaryotes > Bacteria > other Gammaproteobacteria > Pseudoalteromonas)
The steps and any description are KEGG's general ones. This genome's genes are matched to them by orthology.
Only part of this genome's gene assignments is listed here.

Reactions
3-Chloro-2-methyldienelactone => 3-Chloro-2-methylmaleylacetate. 3-Chloro-2-methyldienelactone + H2O <=> 3-Chloro-2-methylmaleylacetate (R09220, EC 3.1.1.45). Catalysed by carboxymethylenebutenolidase: B0W48_13095.
2-Chloro-5-methyl-cis-dienelactone => 2-Chloro-5-methylmaleylacetate. 2-Chloro-5-methyl-cis-dienelactone + H2O <=> 2-Chloro-5-methylmaleylacetate (R09222, EC 3.1.1.45). Catalysed by carboxymethylenebutenolidase: B0W48_13095.

The pathway described above: Toluene degradation - Pseudoalteromonas aliena
KEGG pathway paln00623
Class: Metabolism > Xenobiotics biodegradation and metabolism
